Organism: Lotus japonicus
Source: MapMan bin assignment (PLAZA 5.0)

Reaction center (9):
Lj2g0028184, Lj4g0010072, LjContig00318g0000610, LjContig00318g0008472, LjContig00318g0016009, LjContig00318g0024148, LjContig00318g0025709, LjContig00489g0019208, LjContig00489g0024629

Component PsbTn (2):
Lj3g0003624, Lj3g0019333

Component PsbW (2):
Lj5g0001887, Lj1g0021907

Component PsbX (3):
Lj1g0021647, Lj4g0025815, Lj6g0013057

Component PsbY (2):
Lj6g0007818, Lj6g0014292

Component PsbZ (2):
LjContig00489g0017505, LjContig00318g0015447

Oxygen-evolving center (OEC) extrinsic components (6):
LjContig00103g0024207 LjContig00049g0021127 Lj3g0019605 Lj6g0020294 Lj2g0016937 Lj4g0019824

Component PsbH (3):
LjContig00319g0024255, LjContig00318g0018353, LjContig00319g0006223

Component PsbK (1):
LjContig00318g0024148

Component PsbL (1):
LjContig00318g0008472

Component PsbR (1):
Lj3g0019499

MapMan bin: Photosynthesis > photophosphorylation > photosystem II > PS-II complex
Identifier: 1.1.1.2
Parent bin: Photosynthesis > photophosphorylation > photosystem II
Child terms with annotated genes: Photosynthesis > photophosphorylation > photosystem II > PS-II complex > reaction center complex (9); Photosynthesis > photophosphorylation > photosystem II > PS-II complex > component PsbTn (2); Photosynthesis > photophosphorylation > photosystem II > PS-II complex > component PsbW (2); Photosynthesis > photophosphorylation > photosystem II > PS-II complex > component PsbX (3); Photosynthesis > photophosphorylation > photosystem II > PS-II complex > component PsbY (2); Photosynthesis > photophosphorylation > photosystem II > PS-II complex > component PsbZ (2); Photosynthesis > photophosphorylation > photosystem II > PS-II complex > oxygen-evolving center (OEC) extrinsic components (6); Photosynthesis > photophosphorylation > photosystem II > PS-II complex > component PsbH (3); Photosynthesis > photophosphorylation > photosystem II > PS-II complex > component PsbK (1); Photosynthesis > photophosphorylation > photosystem II > PS-II complex > component PsbL (1); Photosynthesis > photophosphorylation > photosystem II > PS-II complex > component PsbR (1)
